Porphyrin metabolism - Thiothrix subterranea
KEGG pathway tsb00860
Organism: Thiothrix subterranea (Prokaryotes > Bacteria > other Gammaproteobacteria > Thiothrix)
Genes are placed on KEGG's reference pathway by orthology. The organism may not use every step.
Class: Metabolism > Metabolism of cofactors and vitamins

Heme biosynthesis, plants and bacteria, glutamate => heme (module M00121, complete in this genome)
Step 1: L-Glutamate => L-Glutamyl-tRNA(Glu). tRNA(Glu) + L-Glutamate + ATP <=> L-Glutamyl-tRNA(Glu) + Diphosphate + AMP (R05578, EC 6.1.1.17). Catalysed by glutamyl-tRNA synthetase: gltX (HMY34_16140).
Step 2: L-Glutamyl-tRNA(Glu) => (S)-4-Amino-5-oxopentanoate. L-Glutamyl-tRNA(Glu) + NADPH + H+ <=> (S)-4-Amino-5-oxopentanoate + tRNA(Glu) + NADP+ (R04109, EC 1.2.1.70). Catalysed by glutamyl-tRNA reductase: HMY34_15835.
Step 3: (S)-4-Amino-5-oxopentanoate => 5-Aminolevulinate. 5-Aminolevulinate <=> (S)-4-Amino-5-oxopentanoate (R02272, EC 5.4.3.8). Catalysed by glutamate-1-semialdehyde 2,1-aminomutase: hemL (HMY34_11280).
Step 4: 5-Aminolevulinate => Porphobilinogen. 2 5-Aminolevulinate <=> Porphobilinogen + 2 H2O (R00036, EC 4.2.1.24). Catalysed by porphobilinogen synthase: hemB (HMY34_18890).
Step 5: Porphobilinogen => Hydroxymethylbilane. 4 Porphobilinogen + H2O <=> Hydroxymethylbilane + 4 Ammonia (R00084, EC 2.5.1.61). Catalysed by hydroxymethylbilane synthase: hemC (HMY34_09120).
Step 6: Hydroxymethylbilane => Uroporphyrinogen III. Hydroxymethylbilane <=> Uroporphyrinogen III + H2O (R03165, EC 4.2.1.75). Catalysed by uroporphyrinogen-III synthase: HMY34_09125.
Step 7: Uroporphyrinogen III => Coproporphyrinogen III. Uroporphyrinogen III <=> Coproporphyrinogen III + 4 CO2 (R03197, EC 4.1.1.37). Catalysed by uroporphyrinogen decarboxylase: hemE (HMY34_04230).
Step 8: Coproporphyrinogen III => Protoporphyrinogen IX. Coproporphyrinogen III + Oxygen <=> Protoporphyrinogen IX + 2 CO2 + 2 H2O (R03220, EC 1.3.3.3). Catalysed by coproporphyrinogen III oxidase: hemF (HMY34_09090). Alternatively: Coproporphyrinogen III + 2 S-Adenosyl-L-methionine <=> Protoporphyrinogen IX + 2 CO2 + 2 L-Methionine + 2 5'-Deoxyadenosine (R06895, EC 1.3.98.3). Catalysed by oxygen-independent coproporphyrinogen III oxidase: hemN (HMY34_15330).
Step 9: Protoporphyrinogen IX => Protoporphyrin. Protoporphyrinogen IX + 3 Acceptor <=> Protoporphyrin + 3 Reduced acceptor (R12605, EC 1.3.99.-). Catalysed by protoporphyrinogen IX oxidase: HMY34_06275.
Step 10: Protoporphyrin => Heme. Protoporphyrin + Fe2+ <=> Heme + 2 H+ (R00310, EC 4.98.1.1). Catalysed by protoporphyrin/coproporphyrin ferrochelatase: HMY34_05390.

Cobalamin biosynthesis, cobyrinate a,c-diamide => cobalamin (module M00122, complete in this genome)
Step 1: Cob(II)yrinate a,c diamide => Adenosyl cobyrinate a,c diamide. 2 ATP + 2 Cob(II)yrinate a,c diamide + [Reduced NADPH---hemoprotein reductase] <=> 2 Triphosphate + 2 Adenosyl cobyrinate a,c diamide + [Oxidized NADPH---hemoprotein reductase] (R12184, EC 2.5.1.17). Catalysed by cob(I)alamin adenosyltransferase: cobO (HMY34_09260).
Step 2: Adenosyl cobyrinate a,c diamide => Adenosyl cobyrinate hexaamide. Adenosyl cobyrinate a,c diamide + 4 L-Glutamine + 4 ATP + 4 H2O <=> Adenosyl cobyrinate hexaamide + 4 L-Glutamate + 4 Orthophosphate + 4 ADP (R05225, EC 6.3.5.10). Catalysed by adenosylcobyric acid synthase: HMY34_13780.
Step 3: Adenosyl cobyrinate hexaamide => Adenosyl cobinamide. ATP + Adenosyl cobyrinate hexaamide + (R)-1-Aminopropan-2-ol <=> ADP + Orthophosphate + Adenosyl cobinamide (R07302, EC 6.3.1.10). Catalysed by cobalamin biosynthesis protein CobC: HMY34_13785; adenosylcobinamide-phosphate synthase: HMY34_13790.
Step 4: Adenosyl cobinamide => Adenosyl cobinamide phosphate. Adenosyl cobinamide + ATP <=> Adenosyl cobinamide phosphate + ADP (R05221, EC 2.7.1.156). Catalysed by adenosylcobinamide kinase / adenosylcobinamide-phosphate guanylyltransferase: cobU (HMY34_13765). Alternatively: Adenosyl cobinamide + GTP <=> Adenosyl cobinamide phosphate + GDP (R06558, EC 2.7.1.156). Catalysed by adenosylcobinamide kinase / adenosylcobinamide-phosphate guanylyltransferase: cobU.
- Alternative to steps 3-4: Adenosyl cobyrinate hexaamide => Adenosyl cobinamide phosphate. Adenosyl cobyrinate hexaamide + D-1-Aminopropan-2-ol O-phosphate + ATP <=> Adenosyl cobinamide phosphate + ADP + Orthophosphate (R06529, EC 6.3.1.10). Catalysed by cobalamin biosynthesis protein CobC: HMY34_13785; adenosylcobinamide-phosphate synthase: HMY34_13790.
Step 5: Adenosyl cobinamide phosphate => Adenosine-GDP-cobinamide. Adenosyl cobinamide phosphate + GTP <=> Adenosine-GDP-cobinamide + Diphosphate (R05222, EC 2.7.7.62). Catalysed by adenosylcobinamide kinase / adenosylcobinamide-phosphate guanylyltransferase: cobU.
Step 6: New starting compound: Dimethylbenzimidazole => N1-(5-Phospho-alpha-D-ribosyl)-5,6-dimethylbenzimidazole. Nicotinate D-ribonucleotide + Dimethylbenzimidazole <=> Nicotinate + N1-(5-Phospho-alpha-D-ribosyl)-5,6-dimethylbenzimidazole + H+ (R04148, EC 2.4.2.21). Catalysed by nicotinate-nucleotide--dimethylbenzimidazole phosphoribosyltransferase: cobT (HMY34_13770).
Step 7: N1-(5-Phospho-alpha-D-ribosyl)-5,6-dimethylbenzimidazole => alpha-Ribazole. N1-(5-Phospho-alpha-D-ribosyl)-5,6-dimethylbenzimidazole + H2O <=> alpha-Ribazole + Orthophosphate (R04594, EC 3.1.3.73). Catalysed by alpha-ribazole phosphatase: HMY34_10280, HMY34_16090.
Step 8: Adenosine-GDP-cobinamide + alpha-Ribazole => Cobamide coenzyme. Cobamide coenzyme + GMP <=> Adenosine-GDP-cobinamide + alpha-Ribazole (R05223, EC 2.7.8.26). Catalysed by adenosylcobinamide-GDP ribazoletransferase: cobS (HMY34_13775), HMY34_16095.

Siroheme biosynthesis, glutamyl-tRNA => siroheme (module M00846, complete in this genome)
Step 1: L-Glutamyl-tRNA(Glu) => (S)-4-Amino-5-oxopentanoate. Reaction R04109 (HMY34_15835), as in step 2 of module M00121.
Step 2: (S)-4-Amino-5-oxopentanoate => 5-Aminolevulinate. Reaction R02272 (hemL), as in step 3 of module M00121.
Step 3: 5-Aminolevulinate => Porphobilinogen. Reaction R00036 (hemB), as in step 4 of module M00121.
Step 4: Porphobilinogen => Hydroxymethylbilane. Reaction R00084 (hemC), as in step 5 of module M00121.
Step 5: Hydroxymethylbilane => Uroporphyrinogen III. Reaction R03165 (HMY34_09125), as in step 6 of module M00121.
Step 6: Uroporphyrinogen III => Precorrin 2. 2 S-Adenosyl-L-methionine + Uroporphyrinogen III <=> 2 S-Adenosyl-L-homocysteine + Precorrin 2 (R03194, EC 2.1.1.107). Catalysed by uroporphyrin-III C-methyltransferase / precorrin-2 dehydrogenase / sirohydrochlorin ferrochelatase: cobA (HMY34_19245); uroporphyrin-III C-methyltransferase: HMY34_09130.
Step 7: Precorrin 2 => Sirohydrochlorin. Precorrin 2 + NAD+ <=> Sirohydrochlorin + NADH + H+ (R03947, EC 1.3.1.76). Catalysed by uroporphyrin-III C-methyltransferase / precorrin-2 dehydrogenase / sirohydrochlorin ferrochelatase: cobA.
Step 8: Sirohydrochlorin => Siroheme. Siroheme + 2 H+ <=> Fe2+ + Sirohydrochlorin (R02864, EC 4.99.1.4). Catalysed by uroporphyrin-III C-methyltransferase / precorrin-2 dehydrogenase / sirohydrochlorin ferrochelatase: cobA.

Further reactions
- Cobalt-precorrin 8 <=> Cobyrinate (R05814, EC 5.4.99.60). Catalysed by precorrin-8X/cobalt-precorrin-8 methylmutase: HMY34_11445.
- Cobyrinate => Cob(II)yrinate a,c diamide. Cobyrinate + 2 L-Glutamine + 2 ATP + 2 H2O <=> Cob(II)yrinate a,c diamide + 2 L-Glutamate + 2 ADP + 2 Orthophosphate (R05815, EC 6.3.5.11). Catalysed by cobyrinic acid a,c-diamide synthase: HMY34_13800, HMY34_19350.
- Precorrin 8X <=> Hydrogenobyrinate (R05177, EC 5.4.99.61). Catalysed by precorrin-8X/cobalt-precorrin-8 methylmutase: HMY34_11445.
- Hydrogenobyrinate => Hydrogenobyrinate a,c diamide. Hydrogenobyrinate + 2 L-Glutamine + 2 ATP + 2 H2O <=> Hydrogenobyrinate a,c diamide + 2 Orthophosphate + 2 L-Glutamate + 2 ADP (R05224, EC 6.3.5.9). Catalysed by cobyrinic acid a,c-diamide synthase: HMY34_13800, HMY34_19350.
- Coproporphyrin III => Fe-coproporphyrin III. Fe-coproporphyrin III + 2 H+ <=> Coproporphyrin III + Fe2+ (R11329, EC 4.99.1.9). Catalysed by protoporphyrin/coproporphyrin ferrochelatase: HMY34_05390.
- Cob(I)yrinate a,c diamide => Adenosyl cobyrinate a,c diamide. Cob(I)yrinate a,c diamide + ATP <=> Adenosyl cobyrinate a,c diamide + Triphosphate (R05220, EC 2.5.1.17). Catalysed by cob(I)alamin adenosyltransferase: cobO.
- Uroporphyrinogen I => Coproporphyrinogen I. Uroporphyrinogen I <=> Coproporphyrinogen I + 4 CO2 (R04972, EC 4.1.1.37). Catalysed by uroporphyrinogen decarboxylase: hemE.
- Fe2+ => Fe3+. Oxygen + 4 Fe2+ + 4 H+ <=> 4 Fe3+ + 2 H2O (R00078, EC 1.16.3.1). Catalysed by bacterioferritin: bfr (HMY34_03290), bfr (HMY34_03295).
- Heme => Heme O. Heme + H2O + trans,trans-Farnesyl diphosphate <=> Heme O + Diphosphate (R07411, EC 2.5.1.141). Catalysed by heme o synthase: HMY34_13940.
- Heme O => Heme A. Heme O + H2O + 2 Acceptor <=> Heme A + 2 Reduced acceptor (R07412, EC 1.17.99.9). Catalysed by heme a synthase: HMY34_14000.
- Heme => Biliverdin-IX-delta + Fe2+. Heme + 3 Reduced acceptor + 3 Oxygen <=> Biliverdin-IX-delta + CO + Fe2+ + 3 Acceptor + 3 H2O (R11816, EC 1.14.99.58). Catalysed by heme oxygenase (biliverdin-IX-beta and delta-forming): HMY34_06815, HMY34_03325.
- Heme => Biliverdin-IX-beta + Fe2+. Heme + 3 Reduced acceptor + 3 Oxygen <=> Biliverdin-IX-beta + CO + Fe2+ + 3 Acceptor + 3 H2O (R11817, EC 1.14.99.58). Catalysed by heme oxygenase (biliverdin-IX-beta and delta-forming): HMY34_06815, HMY34_03325.
- Cob(I)alamin => Cobamide coenzyme. ATP + Cob(I)alamin <=> Triphosphate + Cobamide coenzyme (R01492, EC 2.5.1.17). Catalysed by cob(I)alamin adenosyltransferase: cobO.
- Cobinamide => Adenosyl cobinamide. ATP + Cobinamide <=> Triphosphate + Adenosyl cobinamide (R07268, EC 2.5.1.17). Catalysed by cob(I)alamin adenosyltransferase: cobO.

Modules complete in this genome
- Heme biosynthesis, plants and bacteria, glutamate => heme (M00121)
- Cobalamin biosynthesis, cobyrinate a,c-diamide => cobalamin (M00122)
- Siroheme biosynthesis, glutamyl-tRNA => siroheme (M00846)
